Organism: Prasinoderma coloniale
Source: MapMan bin assignment (PLAZA 5.0)

Genes assigned to this bin (1):
- PRCOL_00003244

MapMan bin: RNA biosynthesis > RNA polymerase II-dependent transcription > transcription co-activation > MEDIATOR complex > head module > component MED19
Identifier: 15.3.4.4.1.6
Parent bin: RNA biosynthesis > RNA polymerase II-dependent transcription > transcription co-activation > MEDIATOR complex > head module
